Protein ubiquitination in Sporothrix brasiliensis 5110

Class: Protein modification. Proteins placed by automatic annotation (unreviewed entries).

Other members. Genes: SPBR_06597 (A0A0C2EPU4), SPBR_01476 (A0A0C2EWU7), SPBR_02249 (A0A0C2F273), SPBR_07243 (A0A0C2FEQ9), SPBR_06548 (A0A0C2IHJ5), SPBR_08053 (A0A0C2IMU7), SPBR_06493 (A0A0C2IN40), SPBR_08460 (A0A0C2INF7), SPBR_00025 (A0A0C2ISV3), SPBR_06500 (A0A0C2ISY7), SPBR_00582 (A0A0C2IXM6), SPBR_02735 (A0A0C2IZT6), SPBR_09057 (A0A0C2J0M0), SPBR_02036 (A0A0C2J3N0), SPBR_01332 (A0A0C2J458), SPBR_03398 (A0A0C2J7V3), SPBR_04052 (A0A0C2J998)
